Calvin cycle in Dendrobium catenatum

Class: Carbohydrate biosynthesis. Proteins placed by automatic annotation (unreviewed entries).

Member: phosphoribulokinase (EC 2.7.1.19). Genes: MA16_Dca002546 (A0A2I0W0U2)
  D-ribulose 5-phosphate + ATP = D-ribulose 1,5-bisphosphate + ADP + H(+) [RHEA:19365]
